Chlorella Ohadii GEM (fayazsoleymani/c_ohadii_GEM): Metabolism of xenobiotics by cytochrome P450
Organism: Chlorella ohadii
33 reactions and 8 genes.

1. (1R)-glutathionyl-(2R)-hydroxy-1,2-dihydronaphthalene glutathione-lyase (epoxide-forming)
   (1S,2R)-Naphthalene 1,2-oxide + glutathione -> (1R)-Glutathionyl-(2R)-hydroxy-1,2-dihydronaphthalene  (cytoplasm)
   Genes: KAI7842899.1

2. (1S)-hydroxy-(2S)-glutathionyl-1,2-dihydronaphthalene glutathione-lyase (epoxide-forming)
   (1S,2R)-Naphthalene 1,2-oxide + glutathione -> (1S)-Hydroxy-(2S)-glutathionyl-1,2-dihydronaphthalene  (cytoplasm)
   Genes: KAI7842899.1

3. 1-nitro-7-hydroxy-8-glutathionyl-7,8-dihydronaphthalene glutathione-lyase (epoxide-forming)
   1-Nitronaphthalene-7,8-oxide + glutathione -> 1-Nitro-7-hydroxy-8-glutathionyl-7,8-dihydronaphthalene  (cytoplasm)
   Genes: KAI7842899.1

4. 1-nitro-7-glutathionyl-8-hydroxy-7,8-dihydronaphthalene glutathione-lyase (epoxide-forming)
   1-Nitronaphthalene-7,8-oxide + glutathione -> 1-Nitro-7-glutathionyl-8-hydroxy-7,8-dihydronaphthalene  (cytoplasm)
   Genes: KAI7842899.1

5. 1-nitro-5-hydroxy-6-glutathionyl-5,6-dihydronaphthalene glutathione-lyase (epoxide-forming)
   1-Nitronaphthalene-5,6-oxide + glutathione -> 1-Nitro-5-hydroxy-6-glutathionyl-5,6-dihydronaphthalene  (cytoplasm)
   Genes: KAI7842899.1

6. 1-nitro-5-glutathionyl-6-hydroxy-5,6-dihydronaphthalene glutathione-lyase (epoxide-forming)
   1-Nitronaphthalene-5,6-oxide + glutathione -> 1-Nitro-5-glutathionyl-6-hydroxy-5,6-dihydronaphthalene  (cytoplasm)
   Genes: KAI7842899.1

7. 3,4-dihydro-3-hydroxy-4-S-glutathionyl bromobenzene glutathione-lyase (epoxide-forming)
   Bromobenzene-3,4-oxide + glutathione -> 3,4-Dihydro-3-hydroxy-4-S-glutathionyl bromobenzene  (cytoplasm)
   Genes: KAI7842899.1

8. 2,3-dihydro-2-S-glutathionyl-3-hydroxy bromobenzene glutathione-lyase (epoxide-forming)
   Bromobenzene-2,3-oxide + glutathione -> 2,3-Dihydro-2-S-glutathionyl-3-hydroxy bromobenzene  (cytoplasm)
   Genes: KAI7842899.1

9. 4,5-dihydro-4-hydroxy-5-S-glutathionyl-benzo[a]pyrene glutathione-lyase (epoxide-forming)
   benzo[a]pyrene-4,5-oxide + glutathione -> 4,5-Dihydro-4-hydroxy-5-S-glutathionyl-benzo[a]pyrene  (cytoplasm)
   Genes: KAI7842899.1

10. 7,8-dihydro-7-hydroxy-8-S-glutathionyl-benzo[a]pyrene hydrolase
   Benzo[a]pyrene-7,8-dihydrodiol + glutathione -> 7,8-Dihydro-7-hydroxy-8-S-glutathionyl-benzo[a]pyrene + H2O  (cytoplasm)
   Genes: KAI7842899.1

11. S-(2,2-dichloro-1-hydroxy)ethyl-glutathione 2,2-dichloroacetaldehyde-lyase (glutathione-forming)
   2,2-Dichloroacetaldehyde + glutathione -> S-(2,2-Dichloro-1-hydroxy)ethyl glutathione  (cytoplasm)
   Genes: KAI7842899.1

12. 1,1-dichloroethylene-epoxide:glutathione S-(chloroepoxyethyl)transferase [2-(S-glutathionyl)acetyl-chloride-forming]
   1,1-Dichloroethylene epoxide + glutathione -> 2-(S-Glutathionyl)acetyl chloride + HCl  (cytoplasm)
   Genes: KAI7842899.1

13. 2-(S-glutathionyl)acetyl-chloride:glutathione 2-(S-glutathionyl)acetyltransferase
   2-(S-Glutathionyl)acetyl chloride + glutathione -> 2-(S-Glutathionyl)acetyl glutathione + HCl  (cytoplasm)
   Genes: KAI7842899.1

14. chloroacetyl-chloride:glutathione S-chloroacetyltransferase
   Chloroacetyl chloride + glutathione -> S-(2-Chloroacetyl)glutathione + HCl  (cytoplasm)
   Genes: KAI7842899.1

15. trichloroethene:glutathione S-(1,2-dichlorovinyl)transferase
   glutathione + trichloroethene -> S-(1,2-Dichlorovinyl)glutathione + HCl  (cytoplasm)
   Genes: KAI7842899.1

16. trichloroethanol:NAD+ oxidoreductase
   chloral hydrate + NADH + H+ -> trichloroethanol + NAD+ + H2O  (cytoplasm)
   Genes: KAI7836929.1

17. 1,2-dibromoethane:glutathione ethylenetransferase (episulfonium-forming)
   1,2-dibromoethane + glutathione + H+ -> Glutathione episulfonium ion + 2 hydrogen bromide  (cytoplasm)
   Genes: KAI7842899.1

18. 2-bromoacetaldehyde:glutathione S-(formylmethyl)transferase
   2-Bromoacetaldehyde + glutathione -> S-(Formylmethyl)glutathione + hydrogen bromide  (cytoplasm)
   Genes: KAI7842899.1

19. sinapoyl aldehyde:NAD oxidoreductase
   NAD+ + sinapaldehyde + H2O -> NADH + sinapate + H+  (cytoplasm)
   Genes: KAI7838277.1 or KAI7843054.1 or KAI7845087.1

20. R09412
   Aflatoxin B1 dialdehyde -> 1,2,3,4-Tetrahydro-alpha,7-dihydroxy-beta-(hydroxymethyl)-9-methoxy-3,4-dioxocyclopenta[c][1]benzopyran-6-propanal  (cytoplasm)
   Genes: KAI7840021.1

21. R09414
   1,2,3,4-Tetrahydro-alpha,7-dihydroxy-beta-(hydroxymethyl)-9-methoxy-3,4-dioxocyclopenta[c][1]benzopyran-6-propanal -> 6-[2,3-Dihydroxy-1-(hydroxymethyl)propyl]-1,2-dihydro-7-hydroxy-9-methoxy-cyclopenta[c][1]benzopyran-3,4-dione  (cytoplasm)
   Genes: KAI7840021.1

22. R09413
   Aflatoxin B1 dialdehyde -> alpha-(1,2-Dihydroxyethyl)-1,2,3,4-tetrahydro-7-hydroxy-9-methoxy-3,4-dioxocyclopenta[c][1]benzopyran-6-acetaldehyde  (cytoplasm)
   Genes: KAI7840021.1

23. R09415
   alpha-(1,2-Dihydroxyethyl)-1,2,3,4-tetrahydro-7-hydroxy-9-methoxy-3,4-dioxocyclopenta[c][1]benzopyran-6-acetaldehyde -> 6-[2,3-Dihydroxy-1-(hydroxymethyl)propyl]-1,2-dihydro-7-hydroxy-9-methoxy-cyclopenta[c][1]benzopyran-3,4-dione  (cytoplasm)
   Genes: KAI7840021.1

24. carbonyl reductase
   4-(N-nitrosomethylamino)-1-(3-pyridyl)butan-1-one + NADPH + H+ -> 4-(methylnitrosamino)-1-(3-pyridyl)-1-butanol + NADP+  (cytoplasm)
   Genes: KAI7844205.1

25. long-chain-primary-alcohol:NADP+ oxidoreductase (CoA-acylating)
   Long-chain acyl-CoA + 2 H+ + 2 NADPH -> Primary alcohol + 2 NADP+ + CoA  (endoplasmicReticulum)
   Genes: KAI7841576.1

26. rxn04144
   Lumirhodopsin -> Metarhodopsin  (cytoplasm)

27. rxn04816
   (1R,2S)-Naphthalene 1,2-oxide -> 1-naphthol  (cytoplasm)

28. rxn04817
   (1S,2R)-Naphthalene 1,2-oxide -> 1-naphthol  (cytoplasm)

29. rxn04818
   (1R,2S)-Naphthalene 1,2-oxide -> 2-naphthol  (cytoplasm)

30. R09368
   selenodiglutathione + glutathione -> glutathioselenol + glutathione disulfide  (cytoplasm)

31. R09431
   4-[(Hydroxymethyl)nitrosoamino]-1-(3-pyridinyl)-1-butanone -> 4-(Nitrosoamino)-1-(3-pyridinyl)-1-butanone + formaldehyde  (cytoplasm)

32. R09432
   alpha-[3-[(Hydroxymethyl)nitrosoamino]propyl]-3-pyridinemethanol -> alpha-[3-(Nitrosoamino)propyl]-3-pyridinemethanol + formaldehyde  (cytoplasm)

33. R09433
   4-Hydroxy-4-(methylnitrosoamino)-1-(3-pyridinyl)-1-butanone -> N-Nitrosomethanamine + 4-oxo-4-(pyridin-3-yl)butanal  (cytoplasm)

Genes: KAI7842899.1, KAI7836929.1, KAI7838277.1, KAI7843054.1, KAI7845087.1, KAI7840021.1, KAI7844205.1, KAI7841576.1